Lipoprotein biosynthesis (N-acyl transfer) in Motiliproteus coralliicola

Class: Protein modification. Proteins placed by automatic annotation (unreviewed entries).

Member: apolipoprotein N-acyltransferase (EC 2.3.1.269). Genes: lnt (DV711_00455, A0A369WUE6)
  N-terminal S-1,2-diacyl-sn-glyceryl-L-cysteinyl-[lipoprotein] + a glycerophospholipid = N-acyl-S-1,2-diacyl-sn-glyceryl-L-cysteinyl-[lipoprotein] + a 2-acyl-sn-glycero-3-phospholipid + H(+) [RHEA:48228]
